A KEGG organism pathway
Organism: Eumetopias jubatus (Steller sea lion) (Eukaryotes > Animals > Mammals > Carnivora)
The steps and any description are KEGG's general ones. This genome's genes are matched to them by orthology.

## Interactions and regulation (reference wiring, genes placed by orthology)
Key: -> activation, -| inhibition, => induced expression, =| repressed expression, --- binding, -+- dissociation, ..> indirect effect, -/- lost interaction, ... state change.
CDX2 => CDH17; REG4; ABCB1
CDX2 =| SHH
WNT1 group (WNT1, WNT2B, WNT2, WNT3, WNT3A, WNT4, WNT5A, WNT5B, WNT6, WNT7A, WNT7B, WNT8B, WNT8A, WNT9B, WNT9A, WNT10A, WNT10B, WNT11, WNT16) -> the complex of LRP5/LRP6 + FZD1 group (FZD1, FZD7, FZD2, FZD3, FZD4, FZD5, FZD8, FZD6, FZD10, FZD9)
FZD1 group -> DVL3/DVL1/DVL2
DVL3/DVL1/DVL2 --- FRAT1/FRAT2
DVL3/DVL1/DVL2 -| GSK3B
the complex of AXIN1/AXIN2 + APC/APC2 + GSK3B -| the complex of CSNK1A1/114207902 [CSNK1A] + CTNNB1 (phosphorylation)
CTNNB1 -> TCF7 group (TCF7, TCF7L1, TCF7L2, LEF1, 114202904 [TCF7L2])
TCF7 group => MYC; CCND1
Retinoate/9-cis-Retinoic acid -> the complex of RARB + RXRA/RXRB/RXRG (missing interaction)
TP53 -/- CDKN1A; GADD45A/GADD45G/GADD45B; BAX; BAK1; DDB2; POLK
EGF -> the complex of ERBB2 + EGFR
the complex of ERBB2 + EGFR -> SHC1 group (SHC1, SHC2, SHC3, SHC4); PIK3CB group (PIK3CB, PIK3CA, PIK3CD, PIK3R3, PIK3R1, PIK3R2)
SHC1 group -> GRB2
GRB2 -> SOS2/SOS1
SOS2/SOS1 -> HRAS/KRAS/NRAS
HRAS/KRAS/NRAS -> ARAF/BRAF/RAF1
ARAF/BRAF/RAF1 -> MAP2K1/MAP2K2 (phosphorylation)
MAP2K1/MAP2K2 -> MAPK1/MAPK3 (phosphorylation)
PIK3CB group -> Phosphatidylinositol-3,4,5-trisphosphate
Phosphatidylinositol-3,4,5-trisphosphate -> AKT2 group (AKT2, AKT1, AKT3, 114203265 [AKT])
AKT2 group -> MTOR (indirect effect)
AKT2 group -| TP53 (phosphorylation)
TP53 -| BCL2
MTOR -> RPS6KB1/RPS6KB2
TERT -> DNA
TGFB1/TGFB2/TGFB3 -> the complex of TGFBR1 + TGFBR2
the complex of TGFBR1 + TGFBR2 -/- SMAD2/SMAD3
SMAD2/SMAD3 --- SMAD4
SMAD2/SMAD3 => CDKN2B; CDKN1A (missing interaction)
CDKN1B -| the complex of CCNE2/CCNE1 + CDK2 (missing interaction)
the complex of CCNE2/CCNE1 + CDK2 phosphorylates RB1
RB1 -+- E2F1 group (E2F1, E2F2, E2F3, 114203528 [transcription factor E2F2])
CDH1 --- CTNNA1/CTNNA3/CTNNA2; JUP
CDH1 --- CTNNB1 (missing interaction)
HGF -> MET
MET -> GRB2; GAB1
GAB1 -> PIK3CB group
AKT2 group -| GSK3B
FGF1 group (FGF1, FGF2, FGF10, FGF8, FGF20, FGF7, FGF16, FGF18, FGF9, FGF17, FGF4, FGF3, FGF6, FGF5, FGF21, FGF23) -> FGFR2
FGFR2 -> GRB2; GAB1
TERT -> DNA
TP53 => CDKN1A; GADD45A/GADD45G/GADD45B; BAX; BAK1; DDB2; POLK (missing interaction)

## Genes
WNT2B (114208066): wingless-type MMTV integration site family, member 2 [K00182]
WNT2 (114210673): wingless-type MMTV integration site family, member 2 [K00182]
WNT3 (114196745): wingless-type MMTV integration site family, member 3 [K00312]
WNT3A (114202639): wingless-type MMTV integration site family, member 3 [K00312]
WNT4 (114199068): wingless-type MMTV integration site family, member 4 [K00408]
WNT5A (114214665): wingless-type MMTV integration site family, member 5 [K00444]
WNT5B (114222452): wingless-type MMTV integration site family, member 5 [K00444]
WNT6 (114200140): wingless-type MMTV integration site family, member 6 [K00445]
WNT7A (114207813): wingless-type MMTV integration site family, member 7 [K00572]
WNT7B (114218310): wingless-type MMTV integration site family, member 7 [K00572]
WNT8B (114205431): wingless-type MMTV integration site family, member 8 [K00714]
WNT8A (114209399): wingless-type MMTV integration site family, member 8 [K00714]
PIK3CB (114205617): phosphatidylinositol 4,5-bisphosphate 3-kinase catalytic subunit beta isoform isoform X1 [K00922; EC 2.7.1.153]
PIK3CA (114206954): phosphatidylinositol 4,5-bisphosphate 3-kinase catalytic subunit alpha isoform [K00922; EC 2.7.1.153]
PIK3CD (114213130): phosphatidylinositol 4,5-bisphosphate 3-kinase catalytic subunit delta isoform isoform X1 [K00922; EC 2.7.1.153]
WNT9B (114196719): wingless-type MMTV integration site family, member 9 [K01064]
WNT9A (114202637): wingless-type MMTV integration site family, member 9 [K01064]
WNT10A (114200138): wingless-type MMTV integration site family, member 10 [K01357]
WNT10B (114225848): wingless-type MMTV integration site family, member 10 [K01357]
WNT11 (114218817): wingless-type MMTV integration site family, member 11 [K01384]
WNT16 (114210567): wingless-type MMTV integration site family, member 16 [K01558]
APC (114208628): adenomatous polyposis coli protein isoform X1 [K02085]
APC2 (114226123): adenomatous polyposis coli protein 2 [K02085]
CTNNB1 (114212343): catenin beta-1 [K02105]
AXIN1 (114215556): axin-1 isoform X1 [K02157]
BAX (114199627): apoptosis regulator BAX isoform X1 [K02159]
BCL2 (114208840): apoptosis regulator Bcl-2 isoform X1 [K02161]
CDK2 (114215075): cyclin-dependent kinase 2 isoform X1 [K02206; EC 2.7.11.22]
FZD2 (114200602): frizzled 2 [K02235]
FZD3 (114217517): frizzled 3 [K02329]
DVL3 (114207018): segment polarity protein dishevelled [K02353]
DVL1 (114213366): segment polarity protein dishevelled [K02353]
DVL2 (114225361): segment polarity protein dishevelled [K02353]
FZD4 (114226598): frizzled-4 [K02354]
FZD5 (114216001): frizzled 5/8 [K02375]
FZD8 (114222430): frizzled 5/8 [K02375]
FZD6 (114216070): frizzled 6 [K02376]
FZD1 (114220805): frizzled 1/7 [K02432]
FZD7 (114224354): frizzled 1/7 [K02432]
TCF7 (114209512): transcription factor 7 isoform X1 [K02620]
PIK3R3 (114224308): phosphatidylinositol 3-kinase regulatory subunit gamma [K02649]
PIK3R1 (114224631): phosphatidylinositol 3-kinase regulatory subunit alpha isoform X1 [K02649]
PIK3R2 (114226659): phosphatidylinositol 3-kinase regulatory subunit beta [K02649]
HRAS (114201560): GTPase HRas isoform X1 [K02833]
FZD10 (114197812): frizzled-10 [K02842]
FZD9 (114214284): frizzled-9 [K02842]
LRP5 (114220423): LOW QUALITY PROTEIN: low-density lipoprotein receptor-related protein 5-like protein [K03068]
LRP6 (114221735): low-density lipoprotein receptor-related protein 6 [K03068]
FRAT1 (114205207): frequently rearranged in advanced T-cell lymphomas 1 [K03069]
GSK3B (114214730): glycogen synthase kinase-3 beta isoform X1 [K03083; EC 2.7.11.26]
FRAT2 (114205206): frequently rearranged in advanced T-cell lymphomas 2 [K03096]
SOS2 (114211897): son of sevenless homolog 2 [K03099]
SOS1 (114219700): son of sevenless homolog 1 isoform X1 [K03099]
WNT1 (114225695): wingless-type MMTV integration site family, member 1 [K03209]
POLK (114217663): DNA polymerase kappa [K03511; EC 2.7.7.7]
EGF (114222658): pro-epidermal growth factor [K04357]
FGF10 (114204716): fibroblast growth factor 10 [K04358]
FGF8 (114205469): LOW QUALITY PROTEIN: fibroblast growth factor 8 [K04358]
FGF20 (114206065): fibroblast growth factor 20 [K04358]
FGF7 (114206423): fibroblast growth factor 7 isoform X1 [K04358]
FGF16 (114207437): fibroblast growth factor 16 [K04358]
FGF18 (114208721): fibroblast growth factor 18 [K04358]
FGF9 (114211863): fibroblast growth factor 9 [K04358]
FGF17 (114217539): fibroblast growth factor 17 isoform X1 [K04358]
FGF4 (114220212): fibroblast growth factor 4 [K04358]
FGF3 (114220243): fibroblast growth factor 3 [K04358]
FGF6 (114222474): fibroblast growth factor 6 [K04358]
FGF5 (114224933): fibroblast growth factor 5 isoform X1 [K04358]
EGFR (114213645): epidermal growth factor receptor isoform X1 [K04361; EC 2.7.10.1]
GRB2 (114216301): growth factor receptor-bound protein 2 [K04364]
BRAF (114211580): serine/threonine-protein kinase B-raf isoform X1 [K04365; EC 2.7.11.1]
RAF1 (114207692): RAF proto-oncogene serine/threonine-protein kinase isoform X1 [K04366; EC 2.7.11.1]
MAP2K1 (114206298): dual specificity mitogen-activated protein kinase kinase 1 [K04368; EC 2.7.12.2]
MAP2K2 (114226331): dual specificity mitogen-activated protein kinase kinase 2 [K04369; EC 2.7.12.2]
MAPK1 (114202353): mitogen-activated protein kinase 1 [K04371; EC 2.7.11.24]
MAPK3 (114214409): mitogen-activated protein kinase 3 [K04371; EC 2.7.11.24]
MYC (114211166): myc proto-oncogene protein isoform X1 [K04377]
AXIN2 (114216129): axin 2 [K04385]
TGFBR2 (114212271): TGF-beta receptor type-2 isoform X1 [K04388; EC 2.7.11.30]
GADD45A (114208474): growth arrest and DNA damage-inducible protein GADD45 alpha [K04402]
GADD45G (114219801): growth arrest and DNA damage-inducible protein GADD45 gamma [K04402]
GADD45B (114226210): growth arrest and DNA damage-inducible protein GADD45 beta [K04402]
TP53 (114225325): cellular tumor antigen p53 isoform X1 [K04451]
114203265: RAC-beta serine/threonine-protein kinase [K04456; EC 2.7.11.1]
AKT2 (114203268): RAC-beta serine/threonine-protein kinase [K04456; EC 2.7.11.1]
AKT1 (114206518): RAC-alpha serine/threonine-protein kinase isoform X1 [K04456; EC 2.7.11.1]
AKT3 (114215523): RAC-gamma serine/threonine-protein kinase isoform X1 [K04456; EC 2.7.11.1]
TCF7L1 (114223462): transcription factor 7-like 1 [K04490]
TCF7L2 (114202903): transcription factor 7-like 2 isoform X1 [K04491]
114202904: transcription factor 7-like 2 isoform X1 [K04491]
LEF1 (114222653): lymphoid enhancer-binding factor 1 isoform X1 [K04492]
SMAD2 (114204964): mothers against decapentaplegic homolog 2 isoform X1 [K04500]
SMAD4 (114204951): mothers against decapentaplegic homolog 4 isoform X1 [K04501]
CCND1 (114220310): G1/S-specific cyclin-D1 [K04503]
TGFBR1 (114213480): TGF-beta receptor type-1 isoform X1 [K04674; EC 2.7.11.30]
CDKN2B (114218207): cyclin-dependent kinase 4 inhibitor B isoform X1 [K04685]
RPS6KB1 (114213794): ribosomal protein S6 kinase beta-1 [K04688; EC 2.7.11.1]
RPS6KB2 (114220439): ribosomal protein S6 kinase beta-2 isoform X1 [K04688; EC 2.7.11.1]
ERBB2 (114198487): receptor tyrosine-protein kinase erbB-2 [K05083; EC 2.7.10.1]
FGFR2 (114223046): fibroblast growth factor receptor 2 [K05093; EC 2.7.10.1]
MET (114210625): hepatocyte growth factor receptor [K05099; EC 2.7.10.1]
HGF (114221299): hepatocyte growth factor isoform X1 [K05460]
ABCB1 (114220389): multidrug resistance protein 1 isoform X1 [K05658; EC 7.6.2.2]
CDH1 (114201853): cadherin-1 [K05689]
CTNNA1 (114209466): catenin alpha-1 isoform X1 [K05691]
CTNNA3 (114214150): catenin alpha-3 [K05691]
CTNNA2 (114223465): catenin alpha-2 isoform X1 [K05691]
SHC1 (114198628): SHC-transforming protein 1 isoform X1 [K06279]
RB1 (114210238): retinoblastoma-associated protein [K06618]
E2F3 (114212498): transcription factor E2F3 isoform X1 [K06620]
CDKN1B (114221704): cyclin-dependent kinase inhibitor 1B [K06624]
CDKN1A (114222230): cyclin-dependent kinase inhibitor 1 [K06625]
CCNE2 (114214197): G1/S-specific cyclin-E2 [K06626]
CCNE1 (114224455): G1/S-specific cyclin-E1 [K06626]
CDH17 (114215358): cadherin 17, LI cadherin [K06811]
MTOR (114213180): serine/threonine-protein kinase mTOR isoform X1 [K07203; EC 2.7.11.1]
KRAS (114216565): GTPase KRas isoform X1 [K07827]
NRAS (114207931): GTPase NRas [K07828]
RXRA (114201006): retinoic acid receptor RXR-alpha isoform X1 [K08524]
RXRB (114222159): retinoid X receptor beta [K08525]
RXRG (114210418): retinoid X receptor gamma [K08526]
RARB (114205556): retinoic acid receptor beta [K08528]
MLH1 (114212292): DNA mismatch repair protein MLH1 [K08734]
ARAF (114216801): serine/threonine-protein kinase A-Raf [K08845; EC 2.7.11.1]
114207902: casein kinase I [K08957; EC 2.7.11.1]
CSNK1A1 (114211848): casein kinase I isoform X1 [K08957; EC 2.7.11.1]
E2F2 (114203527): transcription factor E2F2-like [K09389]
114203528: transcription factor E2F2-like isoform X1 [K09389]
GAB1 (114208214): GRB2-associated-binding protein 1 [K09593]
JUP (114201378): junction plakoglobin [K10056]
DDB2 (114215282): DNA damage-binding protein 2 [K10140]
TERT (114198556): telomerase reverse transcriptase isoform X1 [K11126; EC 2.7.7.49]
SHH (114201788): sonic hedgehog [K11988]
TGFB1 (114202548): transforming growth factor beta-1 proprotein isoform X1 [K13375]
TGFB2 (114210508): transforming growth factor beta-2 proprotein isoform X1 [K13376]
TGFB3 (114207516): transforming growth factor beta-3 proprotein isoform X1 [K13377]
BAK1 (114222181): bcl-2 homologous antagonist/killer [K14021]
SHC2 (114226321): SHC-transforming protein 2 [K17447]
SHC3 (114219804): SHC-transforming protein 3 [K17448]
SHC4 (114206514): SHC-transforming protein 4 [K17449]
E2F1 (114220748): transcription factor E2F1 [K17454]
FGF1 (114200671): fibroblast growth factor 1 isoform X1 [K18496]
FGF2 (114208195): LOW QUALITY PROTEIN: fibroblast growth factor 2 [K18497]
CDX2 (114209434): homeobox protein CDX2 [K22234]
REG4 (114207870): regenerating islet-derived protein 4 [K22244]
FGF23 (114222470): fibroblast growth factor 23 [K22428]
FGF21 (114199485): fibroblast growth factor 21 [K22429]
SMAD3 (114206573): mothers against decapentaplegic homolog 3 isoform X1 [K23605]

Name of this pathway: Gastric cancer - Eumetopias jubatus (Steller sea lion)
KEGG pathway eju05226
Class: Human Diseases > Cancer: specific types

Gastric cancer (GC) is one of the world's most common cancers. According to Lauren's histological classification gastric cancer is divided into two distinct histological groups - the intestinal and diffuse types. Several genetic changes have been identified in intestinal-type GC. The intestinal metaplasia is characterized by mutations in p53 gene, reduced expression of retinoic acid receptor beta (RAR-beta) and hTERT expression. Gastric adenomas furthermore display mutations in the APC gene, reduced p27 expression and cyclin E amplification. In addition, amplification and overexpression of c-ErbB2, reduced TGF-beta receptor type I (TGFBRI) expression and complete loss of p27 expression are commonly observed in more advanced GC. The main molecular changes observed in diffuse-type GCs include loss of E-cadherin function by mutations in CDH1 and amplification of MET and FGFR2F.
